Coenzyme A biosynthesis in Methylobacterium symbioticum

Class: Cofactor biosynthesis. Proteins placed by automatic annotation (unreviewed entries).

Sub-pathway: CoA from (R)-pantothenate
Step 1 of 5: pantothenate kinase (EC 2.7.1.33). Genes: coaA (MET9862_04031, A0A509EGB1)
  (R)-pantothenate + ATP = (R)-4'-phosphopantothenate + ADP + H(+) [RHEA:16373]
Step 3 of 5: phosphopantothenoylcysteine decarboxylase (EC 4.1.1.36); phosphopantothenate--cysteine ligase (CTP) (EC 6.3.2.5). Genes: coaBC (MET9862_04964, A0A509ELP9)
  N-[(R)-4-phosphopantothenoyl]-L-cysteine + H(+) = (R)-4'-phosphopantetheine + CO2 [RHEA:16793]
  (R)-4'-phosphopantothenate + L-cysteine + CTP = N-[(R)-4-phosphopantothenoyl]-L-cysteine + CMP + diphosphate + H(+) [RHEA:19397]
Step 4 of 5: pantetheine-phosphate adenylyltransferase (EC 2.7.7.3). Genes: coaD (MET9862_00204, A0A509E7W5)
  (R)-4'-phosphopantetheine + ATP + H(+) = 3'-dephospho-CoA + diphosphate [RHEA:19801]
Step 5 of 5: dephospho-CoA kinase (EC 2.7.1.24). Genes: coaE (MET9862_01890, A0A509EAY7)
  3'-dephospho-CoA + ATP = ADP + CoA + H(+) [RHEA:18245]
